Protoheme biosynthesis in Aspergillus ibericus CBS 121593

Class: Porphyrin-containing compound metabolism. Proteins placed by automatic annotation (unreviewed entries).

Sub-pathway: protoheme from protoporphyrin-IX
Step 1 of 1: protoporphyrin ferrochelatase (EC 4.98.1.1). Genes: BO80DRAFT_404355 (A0A395H2M8)
  heme b + 2 H(+) = protoporphyrin IX + Fe(2+) [RHEA:22584]
